Riboflavin/FAD biosynthesis in Thermoleptolyngbya sichuanensis A183

Genome GCF_013177315.1 (Cyanobacteriota); 8 of 12 orthologous groups present.

- ribA, GTP cyclohydrolase II (COG0807; EC 3.5.4.25): HPC62_RS12355 (WP_172356073.1, 423 aa), HPC62_RS15820 (WP_172357223.1, 576 aa)
- ArfB, 2-amino-5-formylamino-6-ribosylaminopyrimidin-4-one 5'-monophosphate deformylase (COG1402; EC 3.5.1.102): HPC62_RS21645 (WP_172358474.1, 266 aa)
- RibD1, Diaminohydroxyphosphoribosylaminopyrimidine deaminase (COG0117; EC 3.5.4.26): HPC62_RS10930 (WP_172355595.1, 363 aa)
- RibD2, 5-amino-6-(5-phosphoribosylamino)uracil reductase (COG1985; EC 1.1.1.193): HPC62_RS08470 (WP_228721731.1, 245 aa), HPC62_RS10930 (WP_172355595.1, 363 aa)
- RibB, 3,4-dihydroxy-2-butanone 4-phosphate synthase (COG0108; EC 4.1.99.12): HPC62_RS15820 (WP_172357223.1, 576 aa)
- RibE, 6,7-dimethyl-8-ribityllumazine synthase (COG0054; EC 2.5.1.78): HPC62_RS03970 (WP_172353847.1, 192 aa)
- RibC, Riboflavin synthase (COG0307; EC 2.5.1.9): HPC62_RS04430 (WP_172353929.1, 226 aa)
- RibF1, FAD synthase (COG0196; EC 2.7.7.2): HPC62_RS10395 (WP_172355421.1, 333 aa)
Not found in this genome: gch3 (COG2429), RibCA (COG1731), RifK (COG1339), RibL (COG0615)
